AMP biosynthesis via salvage pathway in Nocardioides lianchengensis

Class: Purine metabolism. Proteins placed by automatic annotation (unreviewed entries).

Sub-pathway: AMP from ADP
Step 1 of 1: adenylate kinase (EC 2.7.4.3). Genes: adk (SAMN05421872_101145, A0A1G6IDC7)
  AMP + ATP = 2 ADP [RHEA:12973]

Sub-pathway: AMP from adenine
Step 1 of 1: adenine phosphoribosyltransferase (EC 2.4.2.7). Genes: apt (SAMN05421872_11212, A0A1G6YE76)
  AMP + diphosphate = 5-phospho-alpha-D-ribose 1-diphosphate + adenine [RHEA:16609]
